Organism: Profundibacter amoris. Proteins placed by automatic annotation (unreviewed entries).

Sub-pathway: protein N(6)-(lipoyl)lysine from octanoyl-[acyl-carrier-protein]
Step 1 of 2: lipoyl(octanoyl) transferase (EC 2.3.1.181). Genes: lipB (BAR1_13970, A0A347UJA7)
  octanoyl-[ACP] + L-lysyl-[protein] = N(6)-octanoyl-L-lysyl-[protein] + holo-[ACP] + H(+) [RHEA:17665]
Step 2 of 2: lipoyl synthase (EC 2.8.1.8). Genes: lipA (BAR1_08250, A0A347UGE6)
  [[Fe-S] cluster scaffold protein carrying a second [4Fe-4S](2+) cluster] + N(6)-octanoyl-L-lysyl-[protein] + 2 oxidized [2Fe-2S]-[ferredoxin] + 2 S-adenosyl-L-methionine + 4 H(+) = [[Fe-S] cluster scaffold protein] + N(6)-[(R)-dihydrolipoyl]-L-lysyl-[protein] + 4 Fe(3+) + 2 hydrogen sulfide + 2 5'-deoxyadenosine + 2 L-methionine + 2 reduced [2Fe-2S]-[ferredoxin] [RHEA:16585]

Pathway: protein lipoylation via endogenous pathway (protein modification) in Profundibacter amoris.
